Carbohydrate-active enzymes of one genome, by CAZy family (locus or protein name [GenBank protein]).
GlycosylTransferases (GT) in 40 proteins

GT1 (1): DSM1535_0378 [CEA12741.1]
GT2 (14): DSM1535_1547 [CEA13879.1]; DSM1535_0436 [CEA12798.1]; DSM1535_0438 [CEA12800.1]; DSM1535_1651 [CEA13977.1]; DSM1535_1755 [CEA14080.1]; DSM1535_1756 [CEA14081.1]; DSM1535_1761 [CEA14086.1]; DSM1535_1763 [CEA14088.1]; DSM1535_1980 [CEA14304.1]; DSM1535_1986 [CEA14310.1]; DSM1535_1988 [CEA14312.1]; DSM1535_1994 [CEA14318.1]; DSM1535_2166 [CEA14488.1]; DSM1535_0273 (fragment) [CEA12637.1]
GT2+GT1 (1): DSM1535_0635 [CEA12996.1]
GT4 (17): DSM1535_1982 [CEA14306.1]; DSM1535_2161 [CEA14483.1]; DSM1535_1981 [CEA14305.1]; DSM1535_0252 [CEA12616.1]; DSM1535_0253 [CEA12617.1]; DSM1535_0254 [CEA12618.1]; DSM1535_0256 [CEA12620.1]; DSM1535_0441 [CEA12803.1]; DSM1535_0444 [CEA12806.1]; DSM1535_1759 [CEA14084.1]; DSM1535_1983 [CEA14307.1]; DSM1535_1990 [CEA14314.1]; DSM1535_1995 [CEA14319.1]; DSM1535_0439 [CEA12801.1]; DSM1535_1760 [CEA14085.1]; DSM1535_1985 [CEA14309.1]; DSM1535_1987 [CEA14311.1]
GT28 (1): DSM1535_0194 [CEA12559.1]
GT66 (2): DSM1535_0382 [CEA12745.1]; DSM1535_0667 [CEA13028.1]
GT81 (1): DSM1535_1222 [CEA13559.1]
GTnc (2): DSM1535_0249 [CEA12613.1]; DSM1535_0443 [CEA12805.1]

The entry described above is Methanobacterium formicicum DSM 1535.